Phospholipid metabolism in Penelope pileata

Class: Lipid metabolism. Proteins placed by automatic annotation (unreviewed entries).

Member: phosphatidate phosphatase (EC 3.1.3.4); diacylglycerol diphosphate phosphatase (EC 3.6.1.75); 2-lysophosphatidate phosphatase (EC 3.1.3.106). Genes: Plpp1 (PENPIL_R11922, A0A851P0C7)
  a 1,2-diacyl-sn-glycero-3-phosphate + H2O = a 1,2-diacyl-sn-glycerol + phosphate [RHEA:27429]
  N-(octanoyl)-sphing-4-enine-1-phosphate + H2O = N-octanoylsphing-4-enine + phosphate [RHEA:62040]
  1,2-di-(9Z-octadecenoyl)-sn-glycero-3-phosphate + H2O = 1,2-di-(9Z-octadecenoyl)-sn-glycerol + phosphate [RHEA:43244]
  sphing-4-enine 1-phosphate + H2O = sphing-4-enine + phosphate [RHEA:27518]
  (9Z)-octadecenoyl-sn-glycero-3-phosphate + H2O = (9Z-octadecenoyl)-glycerol + phosphate [RHEA:50884]
  N-(9Z-octadecenoyl)-ethanolamine phosphate + H2O = N-(9Z-octadecenoyl) ethanolamine + phosphate [RHEA:62160]
  a monoacyl-sn-glycero-3-phosphate + H2O = a monoacylglycerol + phosphate [RHEA:46736]
  an N-acylsphing-4-enine 1-phosphate + H2O = an N-acylsphing-4-enine + phosphate [RHEA:33743]
  1,2-dihexadecanoyl-sn-glycero-3-phosphate + H2O = 1,2-dihexadecanoyl-sn-glycerol + phosphate [RHEA:43236]
  1-(9Z-octadecenoyl)-sn-glycero-3-phosphate + H2O = 1-(9Z-octadecenoyl)-sn-glycerol + phosphate [RHEA:39835]
  a 1,2-diacyl-sn-glycerol 3-diphosphate + H2O = a 1,2-diacyl-sn-glycero-3-phosphate + phosphate + H(+) [RHEA:27449]
  a 1-acyl-sn-glycero-3-phosphate + H2O = a 1-acyl-sn-glycerol + phosphate [RHEA:33155]
  1-hexadecanoyl-2-(9Z-octadecenoyl)-sn-glycero-3-phosphate + H2O = 1-hexadecanoyl-2-(9Z-octadecenoyl)-sn-glycerol + phosphate [RHEA:41255]
Other members. Genes: Plpp5 (PENPIL_R08065, A0A851NBB7), Plpp4 (PENPIL_R06194, A0A851NS27), Lpcat1 (PENPIL_R11151, A0A851NWK1), Lpcat2 (PENPIL_R12731, A0A851P3J6)
